# Carbon fixation in photosynthetic organisms - Steroidobacter denitrificans
KEGG pathway sdf00710
Organism: Steroidobacter denitrificans (Prokaryotes > Bacteria > other Gammaproteobacteria > Steroidobacter)
Projected from a reference pathway through KEGG orthologs, so not all of it need apply to this organism.
Class: Metabolism > Energy metabolism

## CAM (Crassulacean acid metabolism), dark (module M00168, complete in this genome)
(1) Phosphoenolpyruvate + CO2 => Oxaloacetate. Orthophosphate + Oxaloacetate <=> H2O + Phosphoenolpyruvate + CO2 (R00345, EC 4.1.1.31). Catalysed by phosphoenolpyruvate carboxylase: ACG33_01880.
(2) Oxaloacetate => (S)-Malate. (S)-Malate + NAD+ <=> Oxaloacetate + NADH + H+ (R00342, EC 1.1.1.37). Catalysed by malate dehydrogenase: ACG33_14070.

## Reductive pentose phosphate cycle (Calvin cycle) (module M00165, partly present)
(1) CO2 + D-Ribulose 1,5-bisphosphate => 3-Phospho-D-glycerate. Reaction R00024. No gene is listed for this step.
(2) 3-Phospho-D-glycerate => 3-Phospho-D-glyceroyl phosphate. ATP + 3-Phospho-D-glycerate <=> ADP + 3-Phospho-D-glyceroyl phosphate (R01512, EC 2.7.2.3). Catalysed by phosphoglycerate kinase: ACG33_03110.
(3) 3-Phospho-D-glyceroyl phosphate => D-Glyceraldehyde 3-phosphate. D-Glyceraldehyde 3-phosphate + Orthophosphate + NAD+ <=> 3-Phospho-D-glyceroyl phosphate + NADH + H+ (R01061, EC 1.2.1.12). Catalysed by glyceraldehyde 3-phosphate dehydrogenase (phosphorylating): gapA (ACG33_03105).
(4) D-Glyceraldehyde 3-phosphate <=> Glycerone phosphate (R01015, EC 5.3.1.1). Catalysed by triosephosphate isomerase (TIM): ACG33_06860.
(5) D-Glyceraldehyde 3-phosphate + Glycerone phosphate => D-Fructose 1,6-bisphosphate. D-Fructose 1,6-bisphosphate <=> Glycerone phosphate + D-Glyceraldehyde 3-phosphate (R01068, EC 4.1.2.13). Catalysed by fructose-bisphosphate aldolase, class I: ACG33_10965.
(6) D-Fructose 1,6-bisphosphate => D-Fructose 6-phosphate. D-Fructose 1,6-bisphosphate + H2O <=> D-Fructose 6-phosphate + Orthophosphate (R00762, EC 3.1.3.11). Catalysed by fructose-1,6-bisphosphatase I: ACG33_14370.
(7) D-Fructose 6-phosphate + D-Glyceraldehyde 3-phosphate <=> D-Erythrose 4-phosphate + D-Xylulose 5-phosphate (R01067, EC 2.2.1.1). Catalysed by transketolase: ACG33_03100, ACG33_04820, ACG33_04825.
(8) D-Erythrose 4-phosphate + Glycerone phosphate => Sedoheptulose 1,7-bisphosphate. Sedoheptulose 1,7-bisphosphate <=> Glycerone phosphate + D-Erythrose 4-phosphate (R01829, EC 4.1.2.13). Catalysed by fructose-bisphosphate aldolase, class I: ACG33_10965.
(9) From the product of step 7: D-Erythrose 4-phosphate + D-Fructose 6-phosphate => Sedoheptulose 7-phosphate + D-Glyceraldehyde 3-phosphate. Sedoheptulose 7-phosphate + D-Glyceraldehyde 3-phosphate <=> D-Erythrose 4-phosphate + D-Fructose 6-phosphate (R08575, EC 2.2.1.2). Catalysed by transaldolase: ACG33_05510.
(10) From the product of step 8: Sedoheptulose 1,7-bisphosphate => Sedoheptulose 7-phosphate. Reaction R01845. No gene is listed for this step.
(11) Sedoheptulose 7-phosphate + D-Glyceraldehyde 3-phosphate <=> D-Ribose 5-phosphate + D-Xylulose 5-phosphate (R01641, EC 2.2.1.1). Catalysed by transketolase: ACG33_03100, ACG33_04820, ACG33_04825.
(12) D-Ribose 5-phosphate <=> D-Ribulose 5-phosphate (R01056, EC 5.3.1.6). Catalysed by ribose 5-phosphate isomerase A: ACG33_06080.
(13) From the product of step 11: D-Xylulose 5-phosphate => D-Ribulose 5-phosphate. D-Ribulose 5-phosphate <=> D-Xylulose 5-phosphate (R01529, EC 5.1.3.1). Catalysed by ribulose-phosphate 3-epimerase: ACG33_06005.
(14) D-Ribulose 5-phosphate => D-Ribulose 1,5-bisphosphate. Reaction R01523. No gene is listed for this step.

## Further reactions
* (S)-Malate <=> Pyruvate + CO2. (S)-Malate + NADP+ <=> Pyruvate + CO2 + NADPH + H+ (R00216, EC 1.1.1.40). Catalysed by malate dehydrogenase (oxaloacetate-decarboxylating)(NADP+): ACG33_11150.

## Modules complete in this genome
* CAM (Crassulacean acid metabolism), dark (M00168)
